Ubiquinone biosynthesis in Empedobacter falsenii 1681-1

Genome GCF_013488205.1 (Bacteroidota); 4 of 9 orthologous groups present.

- UbiA, 4-hydroxybenzoate polyprenyltransferase (COG0382; EC 2.5.1.39): FH779_RS00305 (WP_180905645.1, 307 aa), FH779_RS01965 (WP_180905873.1, 291 aa)
  an all-trans-polyprenyl diphosphate + 4-hydroxybenzoate = a 4-hydroxy-3-(all-trans-polyprenyl)benzoate + diphosphate
- UbiH, 2-polyprenyl-6-methoxyphenol hydroxylase (COG0654; EC 1.14.13.240): FH779_RS06400 (WP_180906428.1, 479 aa), FH779_RS09145 (WP_180904425.1, 383 aa), FH779_RS17535 (WP_005790843.1, 378 aa)
  a 2-(all-trans-polyprenyl)phenol + NADPH + O2 + H(+) = a 3-(all-trans-polyprenyl)benzene-1,2-diol + NADP(+) + H2O
- AarF, Probable protein kinase of UbiI (COG0661): FH779_RS14445 (WP_180905202.1, 543 aa)
- UbiG, 2-polyprenyl-6-hydroxyphenol methylase (COG2227; EC 2.1.1.222): FH779_RS01760 (WP_180905840.1, 236 aa), FH779_RS09955 (WP_115002071.1, 242 aa), FH779_RS11275 (WP_125350536.1, 234 aa), FH779_RS17020 (WP_180905545.1, 297 aa)
  a 3-(all-trans-polyprenyl)benzene-1,2-diol + S-adenosyl-L-methionine = a 2-methoxy-6-(all-trans-polyprenyl)phenol + S-adenosyl-L-homocysteine + H(+)
Not found in this genome: UbiC (COG3161), UbiD (COG0043), UbiX (COG0163), COQ7 (COG2941), COQ4 (COG5031)
